Organism: Canicola haemoglobinophilus. Proteins placed by automatic annotation (unreviewed entries).

Member: galactokinase (EC 2.7.1.6). Genes: galK (NCTC1659_00150, A0A1V4B2W6)
  alpha-D-galactose + ATP = alpha-D-galactose 1-phosphate + ADP + H(+) [RHEA:13553]
Member: UDP-glucose--hexose-1-phosphate uridylyltransferase (EC 2.7.7.12). Genes: galT (NCTC1659_00151, A0A377HRF6)
  alpha-D-galactose 1-phosphate + UDP-alpha-D-glucose = alpha-D-glucose 1-phosphate + UDP-alpha-D-galactose [RHEA:13989]
Member: UDP-glucose 4-epimerase (EC 5.1.3.2). Genes: galE (NCTC1659_01970, A0A1V4B3A8)
  UDP-alpha-D-glucose = UDP-alpha-D-galactose [RHEA:22168]

Pathway: galactose metabolism (carbohydrate metabolism) in Canicola haemoglobinophilus.
